Type X secretion system in Shouchella clausii DSM 8716

Genome GCF_002250115.1 (Bacilli); 1 of 6 orthologous groups present.

- ChiX, Type X secretion system peptidoglycan hydrolase component ChiX (COG6078): BC8716_RS02545 (WP_094423789.1, 200 aa)
Not found in this genome: ChiW (COG6077), ChiY (COG6079), ChiZ (COG6080), LydA (COG6081), ZliS (COG3926)
